L-arginine biosynthesis in Pediococcus acidilactici DSM 20284

Class: Amino-acid biosynthesis. Proteins placed by automatic annotation (unreviewed entries).

Sub-pathway: carbamoyl phosphate from bicarbonate
Step 1 of 1: carbamoyl-phosphate synthase (glutamine-hydrolyzing) (EC 6.3.5.5). Genes: carA (HMPREF0623_0388, E0NDL6), carA (HMPREF0623_1803, E0NIH2)
  hydrogencarbonate + L-glutamine + 2 ATP + H2O = carbamoyl phosphate + L-glutamate + 2 ADP + phosphate + 2 H(+) [RHEA:18633]
  L-glutamine + H2O = L-glutamate + NH4(+) [RHEA:15889]
Step 1 of 1: carbamoyl-phosphate synthase (glutamine-hydrolyzing) (EC 6.3.5.5); carbamoyl-phosphate synthase (ammonia) (EC 6.3.4.16). Genes: carB (HMPREF0623_1802, E0NIH1)
  hydrogencarbonate + L-glutamine + 2 ATP + H2O = carbamoyl phosphate + L-glutamate + 2 ADP + phosphate + 2 H(+) [RHEA:18633]
  hydrogencarbonate + NH4(+) + 2 ATP = carbamoyl phosphate + 2 ADP + phosphate + 2 H(+) [RHEA:18029]

Not placed at a step:
Other members. Genes: argR (HMPREF0623_0118, E0NEQ6), argR (HMPREF0623_0207, E0NEZ5)
